Organism: Streptoalloteichus hindustanus. Proteins placed by automatic annotation (unreviewed entries).

Sub-pathway: 1-deoxy-D-xylulose 5-phosphate from D-glyceraldehyde 3-phosphate and pyruvate
Step 1 of 1: 1-deoxy-D-xylulose-5-phosphate synthase (EC 2.2.1.7). Genes: dxs (SAMN05444320_106390, A0A1M5H3M9)
  D-glyceraldehyde 3-phosphate + pyruvate + H(+) = 1-deoxy-D-xylulose 5-phosphate + CO2 [RHEA:12605]

Pathway: 1-deoxy-D-xylulose 5-phosphate biosynthesis (metabolic intermediate biosynthesis) in Streptoalloteichus hindustanus.
